Pathway: Galactose metabolism - Euwallacea similis
KEGG pathway esim00052
Organism: Euwallacea similis (Eukaryotes > Animals > Insects > Coleoptera)
Genes are placed on KEGG's reference pathway by orthology. The organism may not use every step.
Class: Metabolism > Carbohydrate metabolism

Galactose degradation, Leloir pathway, galactose => alpha-D-glucose-1P (module M00632, complete in this genome)
1. D-Galactose <=> alpha-D-Galactose (R10619, EC 5.1.3.3). Catalysed by aldose 1-epimerase: 136416661, 136416740.
2. alpha-D-Galactose => alpha-D-Galactose 1-phosphate. ATP + alpha-D-Galactose <=> ADP + alpha-D-Galactose 1-phosphate (R01092, EC 2.7.1.6). Catalysed by galactokinase: 136418029.
3. alpha-D-Galactose 1-phosphate + UDP-glucose <=> UDP-alpha-D-galactose + D-Glucose 1-phosphate. UDP-glucose + alpha-D-Galactose 1-phosphate <=> D-Glucose 1-phosphate + UDP-alpha-D-galactose (R00955, EC 2.7.7.12). Catalysed by UDPglucose--hexose-1-phosphate uridylyltransferase: Galt (136414252).
4. UDP-alpha-D-galactose <=> UDP-glucose. UDP-glucose <=> UDP-alpha-D-galactose (R00291, EC 5.1.3.2). Catalysed by UDP-glucose 4-epimerase: Gale (136408061).

Further reactions
* D-Galactose <=> Galactitol. D-Galactose + NADH + H+ <=> Galactitol + NAD+ (R01093, EC 1.1.1.21). Catalysed by aldehyde reductase: 136410239, 136410615, 136410617.
* D-Tagatose 6-phosphate <=> D-Tagatose 1,6-bisphosphate. D-Tagatose 6-phosphate + ATP <=> D-Tagatose 1,6-bisphosphate + ADP (R03236, EC 2.7.1.11). Catalysed by 6-phosphofructokinase 1: Pfk (136414326).
* D-Tagatose 6-phosphate <=> D-Tagatose 1,6-bisphosphate. CTP + D-Tagatose 6-phosphate <=> CDP + D-Tagatose 1,6-bisphosphate (R03237, EC 2.7.1.11). Catalysed by 6-phosphofructokinase 1: Pfk.
* D-Tagatose 6-phosphate <=> D-Tagatose 1,6-bisphosphate. UTP + D-Tagatose 6-phosphate <=> UDP + D-Tagatose 1,6-bisphosphate (R03238, EC 2.7.1.11). Catalysed by 6-phosphofructokinase 1: Pfk.
* D-Tagatose 6-phosphate <=> D-Tagatose 1,6-bisphosphate. ITP + D-Tagatose 6-phosphate <=> IDP + D-Tagatose 1,6-bisphosphate (R03239, EC 2.7.1.11). Catalysed by 6-phosphofructokinase 1: Pfk.
* D-Galactose <=> Galactitol. D-Galactose + NADPH + H+ <=> Galactitol + NADP+ (R01095, EC 1.1.1.21). Catalysed by aldehyde reductase: 136410239, 136410615, 136410617.
* alpha-D-Glucose <=> alpha-D-Glucose 6-phosphate. ATP + alpha-D-Glucose <=> ADP + alpha-D-Glucose 6-phosphate (R01786, EC 2.7.1.1). Catalysed by hexokinase: 136412216.
* Sucrose => D-Glucose + D-Fructose. Sucrose + H2O <=> D-Fructose + D-Glucose (R00801, EC 3.2.1.20). Catalysed by alpha-glucosidase: 136408415, 136414803; lysosomal alpha-glucosidase: 136411815, 136412890.
* D-Glucose 1-phosphate <=> UDP-glucose. UTP + D-Glucose 1-phosphate <=> Diphosphate + UDP-glucose (R00289, EC 2.7.7.9). Catalysed by UTP--glucose-1-phosphate uridylyltransferase: UGP (136411153).
* D-Glucose 1-phosphate <=> alpha-D-Glucose 6-phosphate (R00959, EC 5.4.2.2). Catalysed by phosphoglucomutase: Pgm1 (136412586); phosphoglucomutase / phosphopentomutase: 136409820, Pgm2a (136409961).

Modules complete in this genome
* Galactose degradation, Leloir pathway, galactose => alpha-D-glucose-1P (M00632)
* UDP-Gal biosynthesis, Gal => UDP-Gal (M00554)
